MapMan bin: Photosynthesis > photophosphorylation > photosystem II > photosynthetic acclimation > regulatory phosphorylation > phosphatase (PBCP)
Species: Cucumis sativus
Database: MapMan bin assignment (MapMan store resource 536)
Identifier: 1.1.1.5.1.4
Parent bin: Photosynthesis > photophosphorylation > photosystem II > photosynthetic acclimation > regulatory phosphorylation

Genes assigned to this bin (1):
- csav3_1g036560
